A KEGG organism pathway
Organism: Kitasatospora cathayae (Prokaryotes > Bacteria > Actinomycetota > Kitasatospora)
Derived from the reference map by orthology, which does not show that the pathway is active here.
Only part of this genome's gene assignments is listed here.

Interactions and regulation (reference wiring, genes placed by orthology):
  Orthophosphate is linked to the complex of pstA + pstC + pstS (relation type not given).
  Molybdate is linked to modA (relation type not given).
  Maltose/Maltodextrin is linked to ugpC (relation type not given).
  Betaine/Choline/L-Proline is linked to O1G21_09120 [opuC] (relation type not given).
  Galactose oligosaccharide/Cyclomaltodextrin/Maltodextrin is linked to ugpC (relation type not given).
  Melibiose/Raffinose/Isomaltotriose is linked to ugpC (relation type not given).
  Lactose/L-Arabinose is linked to the complex of O1G21_32340 [lacG] + O1G21_32330 [lacE] (relation type not given).
  Mannitol/D-Sorbitol is linked to ugpC (relation type not given).
  Sucrose/Maltose/alpha,alpha-Trehalose is linked to the complex of O1G21_11265 [aglE] + ugpC (relation type not given).
  Aldotetraouronic acid is linked to O1G21_02040 [lplA] (relation type not given).
  Oligopeptide is linked to the complex of O1G21_15965 [oppF] + O1G21_15960 [oppD] + O1G21_16005 [oppB] (relation type not given).
  Glutathione is linked to oppD (relation type not given).
  Cellobiose is linked to ugpC (relation type not given).
  Chitobiose is linked to O1G21_33240 [chiE] (relation type not given).
  alpha-1,5-L-Arabinobiose/alpha-1,5-L-Arabinotriose/alpha-1,5-L-Arabinotetraose is linked to ugpC (relation type not given).
  Chitobiose is linked to ugpC (relation type not given).
  D-Glucose/D-Mannose is linked to ugpC (relation type not given).
  D-Xylose is linked to O1G21_30855 [xylF]/O1G21_38315 [xylF] (relation type not given).
  AI-2/D-Ribose/D-Xylose is linked to the complex of O1G21_02140 [rbsC] + O1G21_32415 [rbsB] (relation type not given).

Genes:
  modA (O1G21_08930): molybdate transport system substrate-binding protein [K02020]
  pstC (O1G21_18035): phosphate transport system permease protein [K02037]
  pstA (O1G21_18030): phosphate transport system permease protein [K02038]
  pstS (O1G21_18040): phosphate transport system substrate-binding protein [K02040]
  O1G21_09120: ABC transporter substrate-binding protein [K05845]
  ftsX (O1G21_24090): cell division transport system permease protein [K09811]
  ftsE (O1G21_24085): cell division transport system ATP-binding protein [K09812]
  ugpC (O1G21_21595): multiple sugar transport system ATP-binding protein [K10112; EC 7.5.2.-]
  ugpC (O1G21_38305): multiple sugar transport system ATP-binding protein [K10112; EC 7.5.2.-]
  O1G21_32330: extracellular solute-binding protein [K10188]
  O1G21_32340: carbohydrate ABC transporter permease [K10190]
  O1G21_11265: ABC transporter substrate-binding protein [K10232]
  O1G21_32415: substrate-binding domain-containing protein [K10439]
  O1G21_02140: ABC transporter permease [K10440]
  O1G21_30855: substrate-binding domain-containing protein [K10543]
  O1G21_38315: substrate-binding domain-containing protein [K10543]
  chvE (O1G21_02195): putative multiple sugar transport system substrate-binding protein [K10546]
  gguB (O1G21_02210): putative multiple sugar transport system permease protein [K10547]
  gguA (O1G21_02200): putative multiple sugar transport system ATP-binding protein [K10548; EC 7.5.2.-]
  O1G21_15965: dipeptide ABC transporter ATP-binding protein [K10823]
  oppD (O1G21_24790): glutathione transport system ATP-binding protein [K13892]
  O1G21_16005: ABC transporter permease [K15581]
  O1G21_15960: ABC transporter ATP-binding protein [K15583]
  cydD (O1G21_19235): ATP-binding cassette, subfamily C, bacterial CydCD [K16014]
  O1G21_33240: sugar ABC transporter substrate-binding protein [K17244]
  O1G21_02040: Tat pathway signal sequence domain protein [K17318]
  O1G21_25870: ABC transporter ATP-binding protein [K18887]

This pathway is ABC transporters - Kitasatospora cathayae.
KEGG pathway kch02010
Class: Environmental Information Processing > Membrane transport
